Regulon: LOC105035893 targets (part 2 of 2)
Species: Elaeis guineensis
Database: PlantRegMap
Product: uncharacterized LOC105035893
Method: promoter scan with the factor's binding motif, no further support

Genes with the motif in their promoter, continued:
LOC105047786, LOC105047790, LOC105047813, LOC105047816, LOC105047825, LOC105047843, LOC105047850, LOC105047851, LOC105047870, LOC105047894, LOC105047898, LOC105047900, LOC105047928, LOC105047942, LOC105047949, LOC105047963, LOC105047971, LOC105047995, LOC105048011, LOC105048028, LOC105048029, LOC105048065, LOC105048086, LOC105048105, LOC105048126,
LOC105048130, LOC105048133, LOC105048146, LOC105048150, LOC105048166, LOC105048195, LOC105048201, LOC105048227, LOC105048250, LOC105048276, LOC105048279, LOC105048294, LOC105048298, LOC105048302, LOC105048318, LOC105048322, LOC105048347, LOC105048361, LOC105048364, LOC105048386, LOC105048389, LOC105048390, LOC105048404, LOC105048414, LOC105048429,
LOC105048432, LOC105048441, LOC105048459, LOC105048477, LOC105048478, LOC105048479, LOC105048482, LOC105048485, LOC105048486, LOC105048499, LOC105048501, LOC105048512, LOC105048514, LOC105048544, LOC105048566, LOC105048585, LOC105048595, LOC105048596, LOC105048603, LOC105048608, LOC105048665, LOC105048677, LOC105048693, LOC105048699, LOC105048715,
LOC105048722, LOC105048733, LOC105048750, LOC105048796, LOC105048833, LOC105048834, LOC105048841, LOC105048854, LOC105048859, LOC105048861, LOC105048875, LOC105048880, LOC105048883, LOC105048888, LOC105048891, LOC105048893, LOC105048895, LOC105048905, LOC105048937, LOC105048939, LOC105048958, LOC105048980, LOC105048989, LOC105048995, LOC105048999,
LOC105049015, LOC105049027, LOC105049032, LOC105049047, LOC105049052, LOC105049063, LOC105049080, LOC105049086, LOC105049088, LOC105049092, LOC105049099, LOC105049109, LOC105049119, LOC105049136, LOC105049157, LOC105049158, LOC105049182, LOC105049197, LOC105049209, LOC105049228, LOC105049233, LOC105049234, LOC105049237, LOC105049239, LOC105049246,
LOC105049253, LOC105049254, LOC105049255, LOC105049258, LOC105049272, LOC105049283, LOC105049287, LOC105049311, LOC105049337, LOC105049344, LOC105049354, LOC105049365, LOC105049372, LOC105049375, LOC105049376, LOC105049392, LOC105049401, LOC105049402, LOC105049406, LOC105049407, LOC105049411, LOC105049454, LOC105049470, LOC105049478, LOC105049485,
LOC105049496, LOC105049500, LOC105049501, LOC105049504, LOC105049519, LOC105049528, LOC105049532, LOC105049553, LOC105049563, LOC105049576, LOC105049578, LOC105049581, LOC105049587, LOC105049592, LOC105049625, LOC105049629, LOC105049652, LOC105049661, LOC105049662, LOC105049664, LOC105049682, LOC105049684, LOC105049685, LOC105049686, LOC105049694,
LOC105049704, LOC105049709, LOC105049723, LOC105049743, LOC105049759, LOC105049779, LOC105049781, LOC105049789, LOC105049802, LOC105049821, LOC105049829, LOC105049847, LOC105049850, LOC105049866, LOC105049889, LOC105049905, LOC105049908, LOC105049916, LOC105049926, LOC105049935, LOC105049970, LOC105049971, LOC105050002, LOC105050003, LOC105050006,
LOC105050013, LOC105050027, LOC105050049, LOC105050070, LOC105050079, LOC105050081, LOC105050088, LOC105050091, LOC105050115, LOC105050142, LOC105050151, LOC105050157, LOC105050163, LOC105050164, LOC105050168, LOC105050171, LOC105050201, LOC105050217, LOC105050229, LOC105050299, LOC105050308, LOC105050350, LOC105050365, LOC105050381, LOC105050404,
LOC105050436, LOC105050441, LOC105050459, LOC105050465, LOC105050545, LOC105050553, LOC105050588, LOC105050611, LOC105050614, LOC105050617, LOC105050618, LOC105050633, LOC105050647, LOC105050649, LOC105050657, LOC105050671, LOC105050676, LOC105050677, LOC105050686, LOC105050688, LOC105050694, LOC105050696, LOC105050714, LOC105050733, LOC105050739,
LOC105050744, LOC105050754, LOC105050769, LOC105050793, LOC105050830, LOC105050839, LOC105050841, LOC105050863, LOC105050879, LOC105050881, LOC105050885, LOC105050893, LOC105050895, LOC105050901, LOC105050905, LOC105050938, LOC105050941, LOC105050943, LOC105050959, LOC105050961, LOC105050964, LOC105050969, LOC105050980, LOC105050998, LOC105051013,
LOC105051017, LOC105051031, LOC105051037, LOC105051041, LOC105051053, LOC105051089, LOC105051092, LOC105051093, LOC105051095, LOC105051096, LOC105051097, LOC105051100, LOC105051105, LOC105051111, LOC105051119, LOC105051131, LOC105051145, LOC105051172, LOC105051174, LOC105051188, LOC105051215, LOC105051235, LOC105051291, LOC105051317, LOC105051323,
LOC105051332, LOC105051349, LOC105051356, LOC105051362, LOC105051378, LOC105051383, LOC105051385, LOC105051389, LOC105051390, LOC105051405, LOC105051425, LOC105051426, LOC105051429, LOC105051452, LOC105051456, LOC105051458, LOC105051466, LOC105051474, LOC105051496, LOC105051500, LOC105051505, LOC105051525, LOC105051569, LOC105051570, LOC105051577,
LOC105051583, LOC105051603, LOC105051604, LOC105051605, LOC105051610, LOC105051620, LOC105051640, LOC105051651, LOC105051667, LOC105051670, LOC105051682, LOC105051716, LOC105051718, LOC105051719, LOC105051746, LOC105051749, LOC105051751, LOC105051754, LOC105051773, LOC105051786, LOC105051787, LOC105051799, LOC105051801, LOC105051813, LOC105051814,
LOC105051816, LOC105051819, LOC105051837, LOC105051839, LOC105051851, LOC105051869, LOC105051874, LOC105051885, LOC105051891, LOC105051908, LOC105051924, LOC105051937, LOC105051941, LOC105051943, LOC105051945, LOC105051947, LOC105051953, LOC105051964, LOC105051971, LOC105051980, LOC105052026, LOC105052055, LOC105052060, LOC105052062, LOC105052064,
LOC105052066, LOC105052069, LOC105052105, LOC105052106, LOC105052136, LOC105052144, LOC105052168, LOC105052175, LOC105052213, LOC105052218, LOC105052219, LOC105052221, LOC105052225, LOC105052232, LOC105052255, LOC105052257, LOC105052262, LOC105052268, LOC105052311, LOC105052318, LOC105052336, LOC105052340, LOC105052351, LOC105052358, LOC105052365,
LOC105052392, LOC105052403, LOC105052407, LOC105052437, LOC105052453, LOC105052468, LOC105052514, LOC105052516, LOC105052517, LOC105052526, LOC105052540, LOC105052559, LOC105052560, LOC105052564, LOC105052566, LOC105052571, LOC105052577, LOC105052602, LOC105052603, LOC105052611, LOC105052619, LOC105052632, LOC105052641, LOC105052659, LOC105052668,
LOC105052715, LOC105052730, LOC105052750, LOC105052755, LOC105052767, LOC105052776, LOC105052793, LOC105052824, LOC105052850, LOC105052860, LOC105052863, LOC105052875, LOC105052879, LOC105052882, LOC105052884, LOC105052888, LOC105052898, LOC105052901, LOC105052904, LOC105052908, LOC105052936, LOC105052961, LOC105052974, LOC105052978, LOC105052981,
LOC105052990, LOC105052991, LOC105053010, LOC105053017, LOC105053022, LOC105053032, LOC105053033, LOC105053054, LOC105053056, LOC105053079, LOC105053096, LOC105053099, LOC105053108, LOC105053111, LOC105053113, LOC105053144, LOC105053153, LOC105053162, LOC105053167, LOC105053177, LOC105053217, LOC105053259, LOC105053279, LOC105053303, LOC105053309,
LOC105053318, LOC105053327, LOC105053337, LOC105053351, LOC105053373, LOC105053446, LOC105053460, LOC105053461, LOC105053468, LOC105053477, LOC105053496, LOC105053498, LOC105053499, LOC105053515, LOC105053519, LOC105053520, LOC105053530, LOC105053537, LOC105053539, LOC105053548, LOC105053556, LOC105053603, LOC105053609, LOC105053610, LOC105053615,
LOC105053621, LOC105053638, LOC105053643, LOC105053660, LOC105053671, LOC105053728, LOC105053732, LOC105053740, LOC105053757, LOC105053769, LOC105053777, LOC105053781, LOC105053785, LOC105053796, LOC105053803, LOC105053804, LOC105053824, LOC105053840, LOC105053846, LOC105053852, LOC105053854, LOC105053855, LOC105053867, LOC105053868, LOC105053870,
LOC105053875, LOC105053881, LOC105053883, LOC105053884, LOC105053903, LOC105053904, LOC105053963, LOC105053980, LOC105053994, LOC105053995, LOC105054002, LOC105054012, LOC105054019, LOC105054029, LOC105054076, LOC105054079, LOC105054102, LOC105054106, LOC105054114, LOC105054118, LOC105054120, LOC105054124, LOC105054132, LOC105054162, LOC105054169,
LOC105054173, LOC105054181, LOC105054188, LOC105054191, LOC105054210, LOC105054215, LOC105054219, LOC105054227, LOC105054262, LOC105054264, LOC105054286, LOC105054324, LOC105054335, LOC105054344, LOC105054365, LOC105054388, LOC105054401, LOC105054434, LOC105054437, LOC105054459, LOC105054463, LOC105054474, LOC105054492, LOC105054500, LOC105054502,
LOC105054503, LOC105054514, LOC105054525, LOC105054532, LOC105054533, LOC105054543, LOC105054548, LOC105054561, LOC105054563, LOC105054567, LOC105054585, LOC105054589, LOC105054595, LOC105054611, LOC105054614, LOC105054622, LOC105054634, LOC105054672, LOC105054673, LOC105054675, LOC105054677, LOC105054696, LOC105054701, LOC105054719, LOC105054722,
LOC105054723, LOC105054768, LOC105054775, LOC105054788, LOC105054797, LOC105054805, LOC105054815, LOC105054817, LOC105054824, LOC105054831, LOC105054845, LOC105054858, LOC105054915, LOC105054916, LOC105054920, LOC105054928, LOC105054950, LOC105054967, LOC105054975, LOC105054982, LOC105054998, LOC105055000, LOC105055009, LOC105055025, LOC105055035,
LOC105055042, LOC105055063, LOC105055065, LOC105055078, LOC105055095, LOC105055097, LOC105055120, LOC105055122, LOC105055132, LOC105055137, LOC105055188, LOC105055208, LOC105055232, LOC105055233, LOC105055234, LOC105055237, LOC105055257, LOC105055276, LOC105055298, LOC105055302, LOC105055329, LOC105055335, LOC105055338, LOC105055340, LOC105055348,
LOC105055353, LOC105055368, LOC105055375, LOC105055380, LOC105055399, LOC105055400, LOC105055408, LOC105055436, LOC105055445, LOC105055453, LOC105055469, LOC105055475, LOC105055478, LOC105055491, LOC105055492, LOC105055502, LOC105055516, LOC105055521, LOC105055526, LOC105055543, LOC105055548, LOC105055593, LOC105055597, LOC105055626, LOC105055658,
LOC105055659, LOC105055688, LOC105055701, LOC105055719, LOC105055727, LOC105055749, LOC105055768, LOC105055806, LOC105055818, LOC105055822, LOC105055830, LOC105055843, LOC105055874, LOC105055880, LOC105055894, LOC105055901, LOC105055903, LOC105055919, LOC105055922, LOC105055925, LOC105055926, LOC105055935, LOC105055943, LOC105055955, LOC105055963,
LOC105055965, LOC105055967, LOC105056021, LOC105056023, LOC105056032, LOC105056049, LOC105056067, LOC105056074, LOC105056096, LOC105056097, LOC105056101, LOC105056106, LOC105056123, LOC105056125, LOC105056126, LOC105056155, LOC105056183, LOC105056190, LOC105056203, LOC105056212, LOC105056216, LOC105056220, LOC105056239, LOC105056250, LOC105056259,
LOC105056263, LOC105056273, LOC105056274, LOC105056282, LOC105056287, LOC105056293, LOC105056326, LOC105056327, LOC105056346, LOC105056351, LOC105056359, LOC105056384, LOC105056388, LOC105056404, LOC105056414, LOC105056419, LOC105056426, LOC105056461, LOC105056471, LOC105056478, LOC105056484, LOC105056490, LOC105056505, LOC105056507, LOC105056510,
LOC105056514, LOC105056516, LOC105056520, LOC105056533, LOC105056551, LOC105056557, LOC105056587, LOC105056603, LOC105056638, LOC105056646, LOC105056657, LOC105056669, LOC105056674, LOC105056684, LOC105056686, LOC105056687, LOC105056696, LOC105056703, LOC105056704, LOC105056734, LOC105056736, LOC105056747, LOC105056759, LOC105056765, LOC105056784,
LOC105056785, LOC105056793, LOC105056797, LOC105056808, LOC105056828, LOC105056831, LOC105056837, LOC105056861, LOC105056868, LOC105056870, LOC105056879, LOC105056908, LOC105056913, LOC105056915, LOC105056921, LOC105056922, LOC105056923, LOC105056932, LOC105056957, LOC105056966, LOC105056986, LOC105056997, LOC105057003, LOC105057005, LOC105057008,
LOC105057014, LOC105057020, LOC105057028, LOC105057033, LOC105057034, LOC105057035, LOC105057036, LOC105057039, LOC105057049, LOC105057058, LOC105057062, LOC105057065, LOC105057073, LOC105057082, LOC105057091, LOC105057092, LOC105057102, LOC105057103, LOC105057134, LOC105057152, LOC105057170, LOC105057186, LOC105057200, LOC105057221, LOC105057240,
LOC105057243, LOC105057245, LOC105057258, LOC105057342, LOC105057351, LOC105057354, LOC105057358, LOC105057374, LOC105057391, LOC105057426, LOC105057432, LOC105057435, LOC105057440, LOC105057447, LOC105057448, LOC105057450, LOC105057458, LOC105057472, LOC105057479, LOC105057550, LOC105057561, LOC105057565, LOC105057578, LOC105057589, LOC105057596,
LOC105057601, LOC105057607, LOC105057626, LOC105057638, LOC105057698, LOC105057701, LOC105057725, LOC105057738, LOC105057763, LOC105057779, LOC105057781, LOC105057784, LOC105057787, LOC105057809, LOC105057811, LOC105057814, LOC105057844, LOC105057861, LOC105057863, LOC105057887, LOC105057889, LOC105057891, LOC105057912, LOC105057919, LOC105057944,
LOC105057950, LOC105057958, LOC105057964, LOC105057965, LOC105058007, LOC105058013, LOC105058026, LOC105058034, LOC105058041, LOC105058055, LOC105058057, LOC105058059, LOC105058062, LOC105058116, LOC105058131, LOC105058135, LOC105058155, LOC105058156, LOC105058165, LOC105058166, LOC105058169, LOC105058190, LOC105058191, LOC105058201, LOC105058208,
LOC105058212, LOC105058220, LOC105058252, LOC105058266, LOC105058285, LOC105058293, LOC105058299, LOC105058302, LOC105058310, LOC105058340, LOC105058352, LOC105058358, LOC105058363, LOC105058368, LOC105058386, LOC105058387, LOC105058404, LOC105058417, LOC105058439, LOC105058442, LOC105058447, LOC105058451, LOC105058478, LOC105058491, LOC105058507,
LOC105058512, LOC105058519, LOC105058527, LOC105058530, LOC105058531, LOC105058541, LOC105058567, LOC105058568, LOC105058571, LOC105058575, LOC105058594, LOC105058617, LOC105058630, LOC105058659, LOC105058665, LOC105058712, LOC105058723, LOC105058724, LOC105058749, LOC105058764, LOC105058769, LOC105058778, LOC105058779, LOC105058791, LOC105058802,
LOC105058806, LOC105058817, LOC105058822, LOC105058832, LOC105058834, LOC105058836, LOC105058847, LOC105058863, LOC105058882, LOC105058894, LOC105058903, LOC105058906, LOC105058911, LOC105058919, LOC105058931, LOC105058958, LOC105058971, LOC105058972, LOC105058987, LOC105059004, LOC105059005, LOC105059010, LOC105059011, LOC105059015, LOC105059020,
LOC105059039, LOC105059042, LOC105059055, LOC105059068, LOC105059070, LOC105059078, LOC105059087, LOC105059113, LOC105059136, LOC105059150, LOC105059157, LOC105059168, LOC105059174, LOC105059178, LOC105059197, LOC105059198, LOC105059206, LOC105059209, LOC105059210, LOC105059213, LOC105059224, LOC105059227, LOC105059241, LOC105059246, LOC105059261,
LOC105059266, LOC105059267, LOC105059268, LOC105059270, LOC105059273, LOC105059274, LOC105059280, LOC105059281, LOC105059287, LOC105059289, LOC105059299, LOC105059317, LOC105059319, LOC105059321, LOC105059343, LOC105059349, LOC105059353, LOC105059355, LOC105059372, LOC105059385, LOC105059392, LOC105059393, LOC105059396, LOC105059405, LOC105059406,
LOC105059409, LOC105059425, LOC105059432, LOC105059436, LOC105059442, LOC105059445, LOC105059450, LOC105059467, LOC105059468, LOC105059485, LOC105059486, LOC105059513, LOC105059516, LOC105059517, LOC105059531, LOC105059535, LOC105059545, LOC105059552, LOC105059554, LOC105059563, LOC105059574, LOC105059603, LOC105059613, LOC105059623, LOC105059631,
LOC105059641, LOC105059654, LOC105059671, LOC105059691, LOC105059704, LOC105059732, LOC105059783, LOC105059787, LOC105059801, LOC105059836, LOC105059865, LOC105059896, LOC105059911, LOC105059923, LOC105059936, LOC105059948, LOC105059950, LOC105059958, LOC105060002, LOC105060012, LOC105060014, LOC105060015, LOC105060055, LOC105060079, LOC105060087,
LOC105060124, LOC105060125, LOC105060128, LOC105060130, LOC105060131, LOC105060133, LOC105060146, LOC105060147, LOC105060155, LOC105060175, LOC105060177, LOC105060186, LOC105060198, LOC105060206, LOC105060207, LOC105060234, LOC105060243, LOC105060271, LOC105060301, LOC105060302, LOC105060306, LOC105060308, LOC105060358, LOC105060374, LOC105060381,
LOC105060415, LOC105060417, LOC105060418, LOC105060426, LOC105060429, LOC105060430, LOC105060457, LOC105060461, LOC105060463, LOC105060490, LOC105060518, LOC105060521, LOC105060536, LOC105060545, LOC105060548, LOC105060553, LOC105060563, LOC105060567, LOC105060579, LOC105060587, LOC105060592, LOC105060594, LOC105060621, LOC105060629, LOC105060638,
LOC105060648, LOC105060677, LOC105060679, LOC105060682, LOC105060756, LOC105060761, LOC105060775, LOC105060782, LOC105060792, LOC105060822, LOC105060839, LOC105060869, LOC105060904, LOC105060921, LOC105060945, LOC105060972, LOC105060974, LOC105060988, LOC105061008, LOC105061035, LOC105061043, LOC105061048, LOC105061062, LOC105061068, LOC105061069,
LOC105061082, LOC105061083, LOC105061090, LOC105061145, LOC105061155, LOC105061162, LOC105061169, LOC105061174, LOC105061182, LOC105061188, LOC105061210, LOC105061227, LOC105061229, LOC105061237, LOC105061271, LOC105061283, LOC105061292, LOC105061302, LOC105061318, LOC105061325, LOC105061329, LOC105061346, LOC105061409, LOC105061422, LOC105061425,
LOC105061460, LOC105061463, LOC105061467, LOC105061469, LOC105061492, LOC105061496, LOC105061497, LOC105061500, LOC105061502, LOC105061507, LOC105061509, LOC105061511, LOC105061515, LOC105061517, LOC105061522, LOC105061537, LOC105061546, LOC105061557, LOC105061563, LOC105061567, LOC105061569, LOC105061577, LOC105061583, TRNAA-AGC, TRNAA-CGC,
TRNAF-GAA, TRNAG-UCC, TRNAK-CUU, TRNAM-CAU, TRNAP-AGG, TRNAP-CGG, TRNAQ-CUG, TRNAR-CCU, TRNAR-UCG, TRNAS-GCU, TRNAT-CGU, TRNAT-UGU
